A KEGG organism pathway
Organism: Nitrosopumilus oxyclinae (Prokaryotes > Archaea > Nitrososphaerota > Nitrosopumilus)
Derived from the reference map by orthology, which does not show that the pathway is active here.

Genes
* C5F49_00815: alginate O-acetyltransferase [K19294]

This pathway is Exopolysaccharide biosynthesis - Nitrosopumilus oxyclinae.
KEGG pathway nox00543
Class: Metabolism > Glycan biosynthesis and metabolism

Extracellular polysaccharides or exopolysaccharides (EPS) are diverse macromolecules synthesized by microorganisms and secreted into the surrounding environment. Major parts of biofilms for bacterial communities are formed by exopolysaccharides, such as colonic acid, alginate, Psl polysaccharide, poly-N-acetyl-glucosamine and vibrio polysaccharide. Other examples of EPSs include amylovoran and stewartan in plant-pathogenic bacteria, as well as industrially used xanthan.
